A KEGG organism pathway
Organism: Alteromonas australica H 17 (Prokaryotes > Bacteria > other Gammaproteobacteria > Alteromonas)
Derived from the reference map by orthology, which does not show that the pathway is active here.

## Reaction sequence 1
(1) L-Aspartate => 4-Phospho-L-aspartate. ATP + L-Aspartate <=> ADP + 4-Phospho-L-aspartate (R00480, EC 2.7.2.4). Catalysed by aspartate kinase: EP13_03615; bifunctional aspartokinase / homoserine dehydrogenase 1: thrA (EP13_14760).
(2) 4-Phospho-L-aspartate => L-Aspartate 4-semialdehyde. L-Aspartate 4-semialdehyde + Orthophosphate + NADP+ <=> 4-Phospho-L-aspartate + NADPH + H+ (R02291, EC 1.2.1.11). Catalysed by aspartate-semialdehyde dehydrogenase: EP13_06860, EP13_11985.
(3) L-Aspartate 4-semialdehyde => (2S,4S)-4-Hydroxy-2,3,4,5-tetrahydrodipicolinate. L-Aspartate 4-semialdehyde + Pyruvate <=> (2S,4S)-4-Hydroxy-2,3,4,5-tetrahydrodipicolinate + H2O (R10147, EC 4.3.3.7). Catalysed by 4-hydroxy-tetrahydrodipicolinate synthase: EP13_10605.
(4) (2S,4S)-4-Hydroxy-2,3,4,5-tetrahydrodipicolinate => 2,3,4,5-Tetrahydrodipicolinate. 2,3,4,5-Tetrahydrodipicolinate + NAD+ + H2O <=> (2S,4S)-4-Hydroxy-2,3,4,5-tetrahydrodipicolinate + NADH + H+ (R04198, EC 1.17.1.8). Catalysed by 4-hydroxy-tetrahydrodipicolinate reductase: EP13_07440. Alternatively: 2,3,4,5-Tetrahydrodipicolinate + NADP+ + H2O <=> (2S,4S)-4-Hydroxy-2,3,4,5-tetrahydrodipicolinate + NADPH + H+ (R04199, EC 1.17.1.8). Catalysed by 4-hydroxy-tetrahydrodipicolinate reductase: EP13_07440.
(5) 2,3,4,5-Tetrahydrodipicolinate => N-Succinyl-2-L-amino-6-oxoheptanedioate. Succinyl-CoA + 2,3,4,5-Tetrahydrodipicolinate + H2O <=> CoA + N-Succinyl-2-L-amino-6-oxoheptanedioate (R04365, EC 2.3.1.117). Catalysed by 2,3,4,5-tetrahydropyridine-2,6-dicarboxylate N-succinyltransferase: dapD (EP13_04760).
(6) N-Succinyl-2-L-amino-6-oxoheptanedioate <=> N-Succinyl-LL-2,6-diaminoheptanedioate. N-Succinyl-LL-2,6-diaminoheptanedioate + 2-Oxoglutarate <=> N-Succinyl-2-L-amino-6-oxoheptanedioate + L-Glutamate (R04475, EC 2.6.1.17). Catalysed by acetylornithine/N-succinyldiaminopimelate aminotransferase: EP13_02185.
(7) N-Succinyl-LL-2,6-diaminoheptanedioate => LL-2,6-Diaminoheptanedioate. N-Succinyl-LL-2,6-diaminoheptanedioate + H2O <=> Succinate + LL-2,6-Diaminoheptanedioate (R02734, EC 3.5.1.18). Catalysed by succinyl-diaminopimelate desuccinylase: EP13_07800, EP13_12805.
(8) LL-2,6-Diaminoheptanedioate <=> meso-2,6-Diaminoheptanedioate (R02735, EC 5.1.1.7). Catalysed by diaminopimelate epimerase: dapF (EP13_01015).
(9) meso-2,6-Diaminoheptanedioate => L-Lysine. meso-2,6-Diaminoheptanedioate <=> L-Lysine + CO2 (R00451, EC 4.1.1.20). Catalysed by diaminopimelate decarboxylase: EP13_01020.

## Further reactions
* meso-2,6-Diaminoheptanedioate => UDP-N-acetylmuramoyl-L-alanyl-gamma-D-glutamyl-meso-2,6-diaminopimelate. ATP + UDP-N-acetylmuramoyl-L-alanyl-D-glutamate + meso-2,6-Diaminoheptanedioate <=> ADP + Orthophosphate + UDP-N-acetylmuramoyl-L-alanyl-gamma-D-glutamyl-meso-2,6-diaminopimelate (R02788, EC 6.3.2.13). Catalysed by UDP-N-acetylmuramoyl-L-alanyl-D-glutamate--2,6-diaminopimelate ligase: EP13_14480.
* UDP-N-acetylmuramoyl-L-alanyl-gamma-D-glutamyl-meso-2,6-diaminopimelate => UDP-N-acetylmuramoyl-L-alanyl-D-glutamyl-6-carboxy-L-lysyl-D-alanyl-D-alanine. ATP + UDP-N-acetylmuramoyl-L-alanyl-gamma-D-glutamyl-meso-2,6-diaminopimelate + D-Alanyl-D-alanine <=> ADP + Orthophosphate + UDP-N-acetylmuramoyl-L-alanyl-D-glutamyl-6-carboxy-L-lysyl-D-alanyl-D-alanine (R04617, EC 6.3.2.10). Catalysed by UDP-N-acetylmuramoyl-tripeptide--D-alanyl-D-alanine ligase: murF (EP13_14475).
* L-Homoserine <=> L-Aspartate 4-semialdehyde. L-Homoserine + NAD+ <=> L-Aspartate 4-semialdehyde + NADH + H+ (R01773, EC 1.1.1.3). Catalysed by bifunctional aspartokinase / homoserine dehydrogenase 1: thrA.
* L-Homoserine <=> L-Aspartate 4-semialdehyde. L-Homoserine + NADP+ <=> L-Aspartate 4-semialdehyde + NADPH + H+ (R01775, EC 1.1.1.3). Catalysed by bifunctional aspartokinase / homoserine dehydrogenase 1: thrA.

This pathway is Lysine biosynthesis - Alteromonas australica H 17.
KEGG pathway aal00300
Class: Metabolism > Amino acid metabolism

## Modules complete in this genome
* Lysine biosynthesis, succinyl-DAP pathway, aspartate => lysine (M00016)
